A KEGG organism pathway
Organism: Micromonospora sp. HM134 (Prokaryotes > Bacteria > Actinomycetota > Micromonospora)
Genes are placed on KEGG's reference pathway by orthology. The organism may not use every step.

Reactions
- Chorismate => 2-Amino-2-deoxyisochorismate. 2-Amino-2-deoxyisochorismate + L-Glutamate <=> Chorismate + L-Glutamine (R08956, EC 2.6.1.86). Catalysed by 2-amino-4-deoxychorismate synthase: FJK98_22465, FJK98_01245.
- 2-Amino-2-deoxyisochorismate => (5S,6S)-6-Amino-5-hydroxycyclohexa-1,3-diene-1-carboxylate. 2-Amino-2-deoxyisochorismate + H2O <=> (5S,6S)-6-Amino-5-hydroxycyclohexa-1,3-diene-1-carboxylate + Pyruvate (R11463, EC 3.3.2.15). Catalysed by trans-2,3-dihydro-3-hydroxyanthranilic acid synthase: FJK98_01250.
- (5S,6S)-6-Amino-5-hydroxycyclohexa-1,3-diene-1-carboxylate <=> (1R,6S)-6-Amino-5-oxocyclohex-2-ene-1-carboxylate (R09707, EC 5.3.3.17). Catalysed by trans-2,3-dihydro-3-hydroxyanthranilate isomerase: FJK98_03620.
- Chorismate => Anthranilate. Chorismate + L-Glutamine <=> Anthranilate + Pyruvate + L-Glutamate (R00986, EC 4.1.3.27). Catalysed by anthranilate synthase component I: FJK98_23555.

The pathway described above: Phenazine biosynthesis - Micromonospora sp. HM134
KEGG pathway mich00405
Class: Metabolism > Biosynthesis of other secondary metabolites
